Organism: Medicago truncatula
Source: MapMan bin assignment (PLAZA 5.0)

Subgroup 1 (1):
Medtr4g128090

Kinase (1):
Medtr4g009920

NAD-dependent dehydrogenase (2):
Medtr4g043650, Medtr7g090970

FAD-dependent dehydrogenase (2):
Medtr1g050720, Medtr1g094185

MapMan bin: Lipid metabolism > lipid degradation > glycerol metabolism
Identifier: 5.7.4
Parent bin: Lipid metabolism > lipid degradation
Child terms with annotated genes: Lipid metabolism > lipid degradation > glycerol metabolism > glycerol-3-phosphatase (1); Lipid metabolism > lipid degradation > glycerol metabolism > glycerol kinase (1); Lipid metabolism > lipid degradation > glycerol metabolism > NAD-dependent glycerol-3-phosphate dehydrogenase (2); Lipid metabolism > lipid degradation > glycerol metabolism > FAD-dependent glycerol-3-phosphate dehydrogenase (2)
